Organism: Citrus clementina
Source: MapMan bin assignment (PLAZA 5.0)

Genes assigned to this bin (2):
- LOC18038073 (ethanolamine-phosphate cytidylyltransferase)
- LOC18038078 (ethanolamine-phosphate cytidylyltransferase)

MapMan bin: Lipid metabolism > glycerolipid biosynthesis > phosphatidylethanolamine > CDP-ethanolamine pathway > CTP:phosphorylethanolamine cytidylyltransferase
Identifier: 5.2.4.1.3
Parent bin: Lipid metabolism > glycerolipid biosynthesis > phosphatidylethanolamine > CDP-ethanolamine pathway
